Organism: Candidatus Micropelagius thuwalensis. Proteins placed by automatic annotation (unreviewed entries).

Sub-pathway: D-glyceraldehyde 3-phosphate and glycerone phosphate from D-glucose
Step 2 of 4: glucose-6-phosphate isomerase (EC 5.3.1.9). Genes: pgi (RS24_00986, U2WU18)
  alpha-D-glucose 6-phosphate = beta-D-fructose 6-phosphate [RHEA:11816]
Step 4 of 4: fructose-bisphosphate aldolase (EC 4.1.2.13). Genes: RS24_01281 (U2WRX3)
  beta-D-fructose 1,6-bisphosphate = D-glyceraldehyde 3-phosphate + dihydroxyacetone phosphate [RHEA:14729]

Sub-pathway: D-glyceraldehyde 3-phosphate from glycerone phosphate
Step 1 of 1: triose-phosphate isomerase (EC 5.3.1.1). Genes: tpiA (RS24_00240, U2XQC7)
  D-glyceraldehyde 3-phosphate = dihydroxyacetone phosphate [RHEA:18585]

Sub-pathway: pyruvate from D-glyceraldehyde 3-phosphate
Step 2 of 5: phosphoglycerate kinase (EC 2.7.2.3). Genes: pgk (RS24_01280, U2XMG0)
  (2R)-3-phosphoglycerate + ATP = (2R)-3-phospho-glyceroyl phosphate + ADP [RHEA:14801]
Step 3 of 5: phosphoglycerate mutase (2,3-diphosphoglycerate-dependent) (EC 5.4.2.11); phosphoglycerate mutase (2,3-diphosphoglycerate-independent) (EC 5.4.2.12). Genes: gpmA (RS24_01664, U2XV63)
  (2R)-2-phosphoglycerate = (2R)-3-phosphoglycerate [RHEA:15901]
Step 4 of 5: phosphopyruvate hydratase (EC 4.2.1.11). Genes: mhpE (RS24_00248, U2WUV4)
  (2R)-2-phosphoglycerate = phosphoenolpyruvate + H2O [RHEA:10164]

Pathway: glycolysis (carbohydrate degradation) in Candidatus Micropelagius thuwalensis.
